# Vesicle trafficking > endocytic trafficking > ESCRT-mediated sorting > ESCRT-II complex > component VPS25

Organism: Calamus simplicifolius
Source: MapMan bin assignment (PLAZA 5.0)

Genes assigned to this bin (5):
CALSI_Maker00000803 CALSI_Maker00013790 CALSI_Maker00035310 CALSI_Maker00036169 CALSI_Maker00040981

Identifier: 22.4.1.2.2
Parent bin: Vesicle trafficking > endocytic trafficking > ESCRT-mediated sorting > ESCRT-II complex
